EMBL GEMs Herbaspirillum hiltneri N3: Transport, Inner Membrane (part 2 of 2)
Organism: Herbaspirillum hiltneri N3
202 reactions and 146 genes.
The model file names no subsystems; reactions are grouped by the subsystem or pathway that their identifiers have in BiGG, VMH, KEGG or MetaCyc, so a group may be only a fragment of its pathway.

- ATP [cytosol] + H2O [cytosol] + KDO(2)-lipid IV(A) [cytosol] → ADP [cytosol] + H+ [cytosol] + Phosphate [cytosol] + KDO(2)-lipid IV(A) [periplasm]. KDO(2)-lipid IV A transport via ABC system (periplasm), encoded by WP_053196218.1 or WP_053197620.1.
- ATP [cytosol] + H2O [cytosol] + L-Leucine [periplasm] → ADP [cytosol] + H+ [cytosol] + L-Leucine [cytosol] + Phosphate [cytosol]. L-leucine transport via ABC system (periplasm), encoded by (WP_053198451.1 and WP_053198453.1 and WP_053201628.1 and WP_053201630.1) or (WP_053196739.1 and WP_053198451.1 and WP_053198453.1 and WP_053198455.1 and WP_053201630.1) or (WP_053196792.1 and WP_053197025.1 and WP_053199236.1 and WP_053199237.1 and WP_053201438.1) or (WP_053198451.1 and WP_053198453.1 and WP_053198455.1 and WP_053201628.1 and WP_053201630.1) or (WP_053198451.1 and WP_053198453.1 and WP_053198902.1 and WP_053201628.1 and WP_053201630.1) or (WP_053198451.1 and WP_053198453.1 and WP_053200614.1 and WP_053201628.1 and WP_053201630.1) or (WP_053198451.1 and WP_053198902.1 and WP_053200159.1 and WP_053201628.1 and WP_053201630.1) or (WP_053198451.1 and WP_053200159.1 and WP_053200614.1 and WP_053201628.1 and WP_053201630.1).
- H+ [periplasm] + L-Lactate [periplasm] ⇌ H+ [cytosol] + L-Lactate [cytosol]. L-lactate reversible transport via proton symport (periplasm), encoded by WP_053200502.1.
- 2 H+ [periplasm] + D-Malate [periplasm] → 2 H+ [cytosol] + D-Malate [cytosol]. D-Malate transport via proton symport (2 H) (periplasm), encoded by WP_053197733.1.
- 2 H+ [periplasm] + L-Malate [periplasm] → 2 H+ [cytosol] + L-Malate [cytosol]. Malate transport via proton symport (2 H) (periplasm), encoded by WP_053197733.1.
- 2 Phosphate [cytosol] + D-Mannose 6-phosphate [periplasm] → D-Mannose 6-phosphate [cytosol] + 2 Phosphate [periplasm]. Mannose-6-phosphate transport via phosphate antiport (periplasm), no gene assigned.
- Methanol [periplasm] ⇌ Methanol [cytosol]. Methanol reversible transport via diffusion (periplasm), spontaneous (no gene).
- ATP [cytosol] + H2O [cytosol] + L-Methionine [periplasm] → ADP [cytosol] + H+ [cytosol] + L-Methionine [cytosol] + Phosphate [cytosol]. L-methionine transport via ABC system (periplasm), encoded by (WP_053195184.1 and WP_053195185.1) or (WP_053195183.1 and WP_053195184.1 and WP_053195185.1) or (WP_053195183.1 and WP_053195185.1 and WP_053199355.1).
- ATP [cytosol] + H2O [cytosol] + Methanesulfonate [periplasm] → ADP [cytosol] + H+ [cytosol] + Methanesulfonate [cytosol] + Phosphate [cytosol]. Methanesulfonate transport via ABC system (periplasm), encoded by (WP_053194683.1 and WP_053195287.1 and WP_053195451.1) or (WP_053194836.1 and WP_053201644.1 and WP_083457899.1) or (WP_053194841.1 and WP_053195451.1 and WP_053196550.1) or (WP_053198519.1 and WP_053201644.1 and WP_083457899.1) or (WP_053199912.1 and WP_053201644.1 and WP_083457899.1).
- H+ [periplasm] + Nicotinate [periplasm] → H+ [cytosol] + Nicotinate [cytosol]. Nicotinic acid transport via proton symport  periplasm, no gene assigned.
- NMN [periplasm] → NMN [cytosol]. NMN permease (periplasm), encoded by WP_053201497.1.
- ATP [cytosol] + H2O [cytosol] + Nitrate [periplasm] → ADP [cytosol] + H+ [cytosol] + Nitrate [cytosol] + Phosphate [cytosol]. Nitrate transport via ABC system (periplasm) (EC 3.6.3.26), encoded by WP_053200743.1 and WP_053201834.1.
- H+ [periplasm] + Nitrate [periplasm] → H+ [cytosol] + Nitrate [cytosol]. Nitrate transport in via proton symport (periplasm), encoded by WP_053195493.1.
- 2 H+ [periplasm] + Oxaloacetate [periplasm] → 2 H+ [cytosol] + Oxaloacetate [cytosol]. Oxaloacetate transport via proton symport 2 H  periplasm, encoded by WP_053197733.1.
- 2 H+ [periplasm] + Orotate [periplasm] → 2 H+ [cytosol] + Orotate [cytosol]. Orotate transport via proton symport (2 H) (periplasm), encoded by WP_053197733.1.
- Formate [cytosol] + Oxalate [periplasm] ⇌ Oxalate [cytosol] + Formate [periplasm]. Oxalate:Formate antiporter (periplasm), encoded by WP_053199217.1.
- ATP [cytosol] + H2O [cytosol] + 1,2-didodecanoyl-sn-glycerol 3-phosphate [cytosol] → ADP [cytosol] + H+ [cytosol] + Phosphate [cytosol] + 1,2-didodecanoyl-sn-glycerol 3-phosphate [periplasm]. Phosphatidate transport via ABC system (n-C12:0, periplasm), encoded by WP_053196218.1 or WP_053197620.1.
- ATP [cytosol] + H2O [cytosol] + 1,2-ditetradecanoyl-sn-glycerol 3-phosphate [cytosol] → ADP [cytosol] + H+ [cytosol] + Phosphate [cytosol] + 1,2-ditetradecanoyl-sn-glycerol 3-phosphate [periplasm]. Phosphatidate transport via ABC system (n-C14:0, periplasm), encoded by WP_053196218.1 or WP_053197620.1.
- ATP [cytosol] + H2O [cytosol] + 1,2-ditetradec-7-enoyl-sn-glycerol 3-phosphate [cytosol] → ADP [cytosol] + H+ [cytosol] + Phosphate [cytosol] + 1,2-ditetradec-7-enoyl-sn-glycerol 3-phosphate [periplasm]. Phosphatidate transport via ABC system (n-C14:1, periplasm), encoded by WP_053196218.1 or WP_053197620.1.
- ATP [cytosol] + H2O [cytosol] + 1,2-dihexadecanoyl-sn-glycerol 3-phosphate [cytosol] → ADP [cytosol] + H+ [cytosol] + Phosphate [cytosol] + 1,2-dihexadecanoyl-sn-glycerol 3-phosphate [periplasm]. Phosphatidate transport via ABC system (n-C16:0, periplasm), encoded by WP_053196218.1 or WP_053197620.1.
- ATP [cytosol] + H2O [cytosol] + 1,2-dihexadec-9-enoyl-sn-glycerol 3-phosphate [cytosol] → ADP [cytosol] + H+ [cytosol] + Phosphate [cytosol] + 1,2-dihexadec-9-enoyl-sn-glycerol 3-phosphate [periplasm]. Phosphatidate transport via ABC system (n-C16:1, periplasm), encoded by WP_053196218.1 or WP_053197620.1.
- ATP [cytosol] + H2O [cytosol] + 1,2-dioctadecanoyl-sn-glycerol 3-phosphate [cytosol] → ADP [cytosol] + H+ [cytosol] + Phosphate [cytosol] + 1,2-dioctadecanoyl-sn-glycerol 3-phosphate [periplasm]. Phosphatidate transport via ABC system (n-C18:0, periplasm), encoded by WP_053196218.1 or WP_053197620.1.
- ATP [cytosol] + H2O [cytosol] + 1,2-dioctadec-11-enoyl-sn-glycerol 3-phosphate [cytosol] → ADP [cytosol] + H+ [cytosol] + Phosphate [cytosol] + 1,2-dioctadec-11-enoyl-sn-glycerol 3-phosphate [periplasm]. Phosphatidate transport via ABC system (n-C18:1, periplasm), encoded by WP_053196218.1 or WP_053197620.1.
- Sodium [periplasm] + Phenylacetic acid [periplasm] ⇌ Sodium [cytosol] + Phenylacetic acid [cytosol]. Phenylacetic acid transport via sodium symport MSF, no gene assigned.
- ATP [cytosol] + H2O [cytosol] + Phosphatidylethanolamine (didodecanoyl, n-C12:0) [cytosol] → ADP [cytosol] + H+ [cytosol] + Phosphate [cytosol] + Phosphatidylethanolamine (didodecanoyl, n-C12:0) [periplasm]. Phosphatidylethanolamine transport via ABC system (n-C12:0, periplasm), encoded by WP_053196218.1 or WP_053197620.1.
- ATP [cytosol] + H2O [cytosol] + Phosphatidylethanolamine (ditetradecanoyl, n-C14:0) [cytosol] → ADP [cytosol] + H+ [cytosol] + Phosphate [cytosol] + Phosphatidylethanolamine (ditetradecanoyl, n-C14:0) [periplasm]. Phosphatidylethanolamine transport via ABC system (n-C14:0, periplasm), encoded by WP_053196218.1 or WP_053197620.1.
- ATP [cytosol] + H2O [cytosol] + Phosphatidylethanolamine (ditetradec-7-enoyl, n-C14:1) [cytosol] → ADP [cytosol] + H+ [cytosol] + Phosphate [cytosol] + Phosphatidylethanolamine (ditetradec-7-enoyl, n-C14:1) [periplasm]. Phosphatidylethanolamine transport via ABC system (n-C14:1, periplasm), encoded by WP_053196218.1 or WP_053197620.1.
- ATP [cytosol] + H2O [cytosol] + Phosphatidylethanolamine (dihexadecanoyl, n-C16:0) [cytosol] → ADP [cytosol] + H+ [cytosol] + Phosphate [cytosol] + Phosphatidylethanolamine (dihexadecanoyl, n-C16:0) [periplasm]. Phosphatidylethanolamine transport via ABC system (n-C16:0, periplasm), encoded by WP_053196218.1 or WP_053197620.1.
- ATP [cytosol] + H2O [cytosol] + Phosphatidylethanolamine (dihexadec-9enoyl, n-C16:1) [cytosol] → ADP [cytosol] + H+ [cytosol] + Phosphate [cytosol] + Phosphatidylethanolamine (dihexadec-9enoyl, n-C16:1) [periplasm]. Phosphatidylethanolamine transport via ABC system (n-C16:1, periplasm), encoded by WP_053196218.1 or WP_053197620.1.
- ATP [cytosol] + H2O [cytosol] + Phosphatidylethanolamine (dioctadecanoyl, n-C18:0) [cytosol] → ADP [cytosol] + H+ [cytosol] + Phosphate [cytosol] + Phosphatidylethanolamine (dioctadecanoyl, n-C18:0) [periplasm]. Phosphatidylethanolamine transport via ABC system (n-C18:0, periplasm), encoded by WP_053196218.1 or WP_053197620.1.
- ATP [cytosol] + H2O [cytosol] + Phosphatidylethanolamine (dioctadec-11-enoyl, n-C18:1) [cytosol] → ADP [cytosol] + H+ [cytosol] + Phosphate [cytosol] + Phosphatidylethanolamine (dioctadec-11-enoyl, n-C18:1) [periplasm]. Phosphatidylethanolamine transport via ABC system (n-C18:1, periplasm), encoded by WP_053196218.1 or WP_053197620.1.
- ATP [cytosol] + H2O [cytosol] + Phosphatidylglycerol (didodecanoyl, n-C12:0) [cytosol] → ADP [cytosol] + H+ [cytosol] + Phosphate [cytosol] + Phosphatidylglycerol (didodecanoyl, n-C12:0) [periplasm]. Phosphatidylglycerol transport via ABC system (n-C12:0, periplasm), encoded by WP_053196218.1 or WP_053197620.1.
- ATP [cytosol] + H2O [cytosol] + Phosphatidylglycerol (ditetradecanoyl, n-C14:0) [cytosol] → ADP [cytosol] + H+ [cytosol] + Phosphate [cytosol] + Phosphatidylglycerol (ditetradecanoyl, n-C14:0) [periplasm]. Phosphatidylglycerol transport via ABC system (n-C14:0, periplasm), encoded by WP_053196218.1 or WP_053197620.1.
- ATP [cytosol] + H2O [cytosol] + Phosphatidylglycerol (ditetradec-7-enoyl, n-C14:1) [cytosol] → ADP [cytosol] + H+ [cytosol] + Phosphate [cytosol] + Phosphatidylglycerol (ditetradec-7-enoyl, n-C14:1) [periplasm]. Phosphatidylglycerol transport via ABC system (n-C14:1, periplasm), encoded by WP_053196218.1 or WP_053197620.1.
- ATP [cytosol] + H2O [cytosol] + Phosphatidylglycerol (dihexadecanoyl, n-C16:0) [cytosol] → ADP [cytosol] + H+ [cytosol] + Phosphate [cytosol] + Phosphatidylglycerol (dihexadecanoyl, n-C16:0) [periplasm]. Phosphatidylglycerol transport via ABC system (n-C16:0, periplasm), encoded by WP_053196218.1 or WP_053197620.1.
- ATP [cytosol] + H2O [cytosol] + Phosphatidylglycerol (dihexadec-9-enoyl, n-C16:1) [cytosol] → ADP [cytosol] + H+ [cytosol] + Phosphate [cytosol] + Phosphatidylglycerol (dihexadec-9-enoyl, n-C16:1) [periplasm]. Phosphatidylglycerol transport via ABC system (n-C16:1, periplasm), encoded by WP_053196218.1 or WP_053197620.1.
- ATP [cytosol] + H2O [cytosol] + Phosphatidylglycerol (dioctadecanoyl, n-C18:0) [cytosol] → ADP [cytosol] + H+ [cytosol] + Phosphate [cytosol] + Phosphatidylglycerol (dioctadecanoyl, n-C18:0) [periplasm]. Phosphatidylglycerol transport via ABC system (n-C18:0, periplasm), encoded by WP_053196218.1 or WP_053197620.1.
- ATP [cytosol] + H2O [cytosol] + Phosphatidylglycerol (dioctadec-11-enoyl, n-C18:1) [cytosol] → ADP [cytosol] + H+ [cytosol] + Phosphate [cytosol] + Phosphatidylglycerol (dioctadec-11-enoyl, n-C18:1) [periplasm]. Phosphatidylglycerol transport via ABC system (n-C18:1, periplasm), encoded by WP_053196218.1 or WP_053197620.1.
- ATP [cytosol] + H2O [cytosol] + Phosphatidylglycerophosphate (didodecanoyl, n-C12:0) [cytosol] → ADP [cytosol] + H+ [cytosol] + Phosphate [cytosol] + Phosphatidylglycerophosphate (didodecanoyl, n-C12:0) [periplasm]. Phosphatidylglycerophosphate transport via ABC system (n-C12:0, periplasm), encoded by WP_053196218.1 or WP_053197620.1.
- ATP [cytosol] + H2O [cytosol] + Phosphatidylglycerophosphate (ditetradecanoyl, n-C14:0) [cytosol] → ADP [cytosol] + H+ [cytosol] + Phosphate [cytosol] + Phosphatidylglycerophosphate (ditetradecanoyl, n-C14:0) [periplasm]. Phosphatidylglycerophosphate transport via ABC system (n-C14:0, periplasm), encoded by WP_053196218.1 or WP_053197620.1.
- ATP [cytosol] + H2O [cytosol] + Phosphatidylglycerophosphate (ditetradec-7-enoyl, n-C14:1) [cytosol] → ADP [cytosol] + H+ [cytosol] + Phosphate [cytosol] + Phosphatidylglycerophosphate (ditetradec-7-enoyl, n-C14:1) [periplasm]. Phosphatidylglycerophosphate transport via ABC system (n-C14:1, periplasm), encoded by WP_053196218.1 or WP_053197620.1.
- ATP [cytosol] + H2O [cytosol] + Phosphatidylglycerophosphate (dihexadecanoyl, n-C16:0) [cytosol] → ADP [cytosol] + H+ [cytosol] + Phosphate [cytosol] + Phosphatidylglycerophosphate (dihexadecanoyl, n-C16:0) [periplasm]. Phosphatidylglycerophosphate transport via ABC system (n-C16:0, periplasm), encoded by WP_053196218.1 or WP_053197620.1.
- ATP [cytosol] + H2O [cytosol] + Phosphatidylglycerophosphate (dihexadec-9-enoyl, n-C16:1) [cytosol] → ADP [cytosol] + H+ [cytosol] + Phosphate [cytosol] + Phosphatidylglycerophosphate (dihexadec-9-enoyl, n-C16:1) [periplasm]. Phosphatidylglycerophosphate transport via ABC system (n-C16:1, periplasm), encoded by WP_053196218.1 or WP_053197620.1.
- ATP [cytosol] + H2O [cytosol] + Phosphatidylglycerophosphate (dioctadecanoyl, n-C18:0) [cytosol] → ADP [cytosol] + H+ [cytosol] + Phosphate [cytosol] + Phosphatidylglycerophosphate (dioctadecanoyl, n-C18:0) [periplasm]. Phosphatidylglycerophosphate transport via ABC system (n-C18:0, periplasm), encoded by WP_053196218.1 or WP_053197620.1.
- ATP [cytosol] + H2O [cytosol] + Phosphatidylglycerophosphate (dioctadec-11-enoyl, n-C18:1) [cytosol] → ADP [cytosol] + H+ [cytosol] + Phosphate [cytosol] + Phosphatidylglycerophosphate (dioctadec-11-enoyl, n-C18:1) [periplasm]. Phosphatidylglycerophosphate transport via ABC system (n-C18:1, periplasm), encoded by WP_053196218.1 or WP_053197620.1.
- H+ [periplasm] + L-Phenylalanine [periplasm] ⇌ H+ [cytosol] + L-Phenylalanine [cytosol]. L-phenylalanine reversible transport via proton symport (periplasm), encoded by WP_083457501.1.
- 3 Sodium [periplasm] + Phosphate [periplasm] → 3 Sodium [cytosol] + Phosphate [cytosol]. Phosphate transport in via three Na+ symporter (periplasm), encoded by WP_053198697.1.
- Sodium [periplasm] + (R)-Pantothenate [periplasm] → Sodium [cytosol] + (R)-Pantothenate [cytosol]. Pantothenate sodium symporter (periplasm), encoded by WP_053199319.1.
- H2O [cytosol] + Diphosphate [cytosol] → 2 Phosphate [cytosol] + H+ [periplasm]. Inorganic diphosphatase (one proton translocation) (periplasm) (EC 3.6.1.1), encoded by WP_083457670.1.
- H+ [periplasm] + Propionate (n-C3:0) [periplasm] → H+ [cytosol] + Propionate (n-C3:0) [cytosol]. H+/Propionate symporter (periplasm), encoded by WP_053195673.1 or WP_053195918.1.
- Sodium [periplasm] + Propionate (n-C3:0) [periplasm] → Sodium [cytosol] + Propionate (n-C3:0) [cytosol]. Na+/Propionate symporter (periplasm), encoded by WP_053195673.1 or WP_053195918.1.
- H+ [periplasm] + 1-Propanol [periplasm] → H+ [cytosol] + 1-Propanol [cytosol]. Propanol transport in via proton symport (periplasm), no gene assigned.
- ATP [cytosol] + H2O [cytosol] + L-Proline [periplasm] → ADP [cytosol] + H+ [cytosol] + Phosphate [cytosol] + L-Proline [cytosol]. L-proline transport via ABC system (periplasm), encoded by (WP_053198394.1 and WP_053198396.1 and WP_053198398.1) or (WP_053198394.1 and WP_053198398.1 and WP_053198399.1).
- H+ [periplasm] + L-Proline [periplasm] ⇌ H+ [cytosol] + L-Proline [cytosol]. L-proline reversible transport via proton symport (periplasm), encoded by WP_053197725.1 or WP_053198227.1.
- ATP [cytosol] + H2O [cytosol] + L-Prolinylglycine [periplasm] → ADP [cytosol] + H+ [cytosol] + Phosphate [cytosol] + L-Prolinylglycine [cytosol]. L-Prolinylglycine (Pro-Gly) transport via ABC system (periplasm), encoded by (WP_053194698.1 and WP_053194700.1 and WP_053195120.1 and WP_053195557.1 and WP_053201713.1) or (WP_053194698.1 and WP_053194700.1 and WP_053195120.1 and WP_053198427.1 and WP_053201713.1) or (WP_053194698.1 and WP_053195120.1 and WP_053198191.1 and WP_053198427.1 and WP_053201713.1) or (WP_053194698.1 and WP_053195120.1 and WP_053198427.1 and WP_053200119.1 and WP_053201713.1) or (WP_053195120.1 and WP_053198191.1 and WP_053198427.1 and WP_053199844.1 and WP_053201589.1).
- ATP [cytosol] + H2O [cytosol] + Putrescine [periplasm] → ADP [cytosol] + H+ [cytosol] + Phosphate [cytosol] + Putrescine [cytosol]. Putrescine transport via ABC system (periplasm) (EC 3.6.3.31), encoded by WP_053194712.1 or (WP_053194711.1 and WP_053194712.1 and WP_053195643.1 and WP_083457590.1).
- Pyridoxamine [periplasm] → Pyridoxamine [cytosol]. Pyridoxamine import, no gene assigned.
- Pyridoxine [periplasm] → Pyridoxine [cytosol]. Pyridoxine import, no gene assigned.
- Sodium [periplasm] + Pyruvate [periplasm] → Sodium [cytosol] + Pyruvate [cytosol]. Pyruvate transport via sodium symport, encoded by WP_053195673.1 or WP_053195918.1.
- ATP [cytosol] + H2O [cytosol] + D-Ribose [periplasm] → ADP [cytosol] + H+ [cytosol] + Phosphate [cytosol] + D-Ribose [cytosol]. D-ribose transport via ABC system (periplasm) (EC 3.6.3.17), encoded by WP_053201052.1 or (WP_053196172.1 and WP_053196173.1 and WP_053201351.1) or (WP_053196172.1 and WP_053196173.1 and WP_053196175.1 and WP_053201351.1) or (WP_053199816.1 and WP_053199818.1 and WP_053199820.1 and WP_053199825.1).
- H+ [periplasm] + Shikimate [periplasm] → H+ [cytosol] + Shikimate [cytosol]. Shikimate transport in via proton symport (periplasm), encoded by WP_053200441.1.
- ATP [cytosol] + H2O [cytosol] + Sulfite [periplasm] → ADP [cytosol] + H+ [cytosol] + Phosphate [cytosol] + Sulfite [cytosol]. Sulfite transport via ABC system (periplasm), encoded by WP_053198493.1 and WP_053198495.1 and WP_053198498.1 and WP_053201648.1.
- ATP [cytosol] + H2O [cytosol] + Sulfoacetate [periplasm] → ADP [cytosol] + H+ [cytosol] + Phosphate [cytosol] + Sulfoacetate [cytosol]. Sulfoacetate transport via ABC system (periplasm), encoded by (WP_053194836.1 and WP_053201644.1 and WP_083457899.1) or (WP_053194841.1 and WP_053195451.1 and WP_053196550.1) or (WP_053199912.1 and WP_053201644.1 and WP_083457899.1).
- D-tartrate [periplasm] ⇌ D-tartrate [cytosol]. D Tartrate facilitated transport periplasm, no gene assigned.
- ATP [cytosol] + H2O [cytosol] + Taurine [periplasm] → ADP [cytosol] + H+ [cytosol] + Phosphate [cytosol] + Taurine [cytosol]. Taurine transport via ABC system (periplasm) (EC 3.6.3.36), encoded by (WP_053194683.1 and WP_053195287.1 and WP_053195451.1) or (WP_053194841.1 and WP_053195451.1 and WP_053196550.1) or (WP_053198519.1 and WP_053201644.1 and WP_083457899.1).
- Phosphoenolpyruvate [cytosol] + Trehalose [periplasm] → Pyruvate [cytosol] + Alpha,alpha'-Trehalose 6-phosphate [cytosol]. Trehalose transport via PEP:Pyr PTS (periplasm) (EC 2.7.1.69), no gene assigned.
- H+ [periplasm] + L-Tyrosine [periplasm] ⇌ H+ [cytosol] + L-Tyrosine [cytosol]. L-tyrosine reversible transport via proton symport (periplasm), encoded by WP_083457501.1.
- H+ [periplasm] + 4-Hydroxybenzoate [periplasm] ⇌ 4-Hydroxybenzoate [cytosol] + H+ [cytosol]. UHBZ1t LPAREN pp RPAREN, encoded by WP_053196398.1.
- H+ [periplasm] + Uracil [periplasm] → H+ [cytosol] + Uracil [cytosol]. Uracil transport in via proton symport (periplasm), encoded by WP_053195721.1.
- ATP [cytosol] + H2O [cytosol] + L-Valine [periplasm] → ADP [cytosol] + H+ [cytosol] + Phosphate [cytosol] + L-Valine [cytosol]. L-valine transport via ABC system (periplasm), encoded by (WP_053196739.1 and WP_053198451.1 and WP_053198453.1 and WP_053198455.1 and WP_053201630.1) or (WP_053196792.1 and WP_053197025.1 and WP_053199236.1 and WP_053199237.1 and WP_053201438.1) or (WP_053198451.1 and WP_053198453.1 and WP_053198455.1 and WP_053201628.1 and WP_053201630.1) or (WP_053198451.1 and WP_053198453.1 and WP_053198902.1 and WP_053201628.1 and WP_053201630.1) or (WP_053198451.1 and WP_053198453.1 and WP_053200614.1 and WP_053201628.1 and WP_053201630.1) or (WP_053198451.1 and WP_053198902.1 and WP_053200159.1 and WP_053201628.1 and WP_053201630.1).
- H+ [periplasm] + Vanillate [periplasm] ⇌ H+ [cytosol] + Vanillate [cytosol]. Vanillateproton symport transport, no gene assigned.
- ATP [cytosol] + H2O [cytosol] + D-Xylose [periplasm] → ADP [cytosol] + H+ [cytosol] + Phosphate [cytosol] + D-Xylose [cytosol]. D-xylose transport via ABC system (periplasm), encoded by WP_053195679.1 and WP_053195680.1 and WP_053195681.1.
- H+ [periplasm] + L-Xylulose [periplasm] → H+ [cytosol] + L-Xylulose [cytosol]. L-xylulose transport in via proton symport (periplasm), no gene assigned.
- L-Arabinose [periplasm] + H+ [periplasm] ⇌ L-Arabinose [cytosol] + H+ [cytosol]. L-arabinose transport via proton symport (periplasm), no gene assigned.
- L-Arabinose [cytosol] + H+ [periplasm] → H+ [cytosol] + L-Arabinose [periplasm]. L-arabinose transport via proton antiport (periplasm), encoded by WP_053197112.1.
- H+ [periplasm] + Arsenate [periplasm] ⇌ Arsenate [cytosol] + H+ [cytosol]. Arsenate reversible transport via symport (periplasm), encoded by WP_053197229.1.
- Arsenate [cytosol] + Sodium [periplasm] → Sodium [cytosol] + Arsenate [periplasm]. Arsenate transporter via sodium antiport (periplasm), encoded by WP_053197982.1.
- 1,5-Diaminopentane [cytosol] + H+ [periplasm] + L-Lysine [periplasm] → H+ [cytosol] + L-Lysine [cytosol] + 1,5-Diaminopentane [periplasm]. Lysine/Cadaverine antiporter (periplasm), no gene assigned.
- L-Lysine [cytosol] + H+ [periplasm] → H+ [cytosol] + L-Lysine [periplasm]. L-lysine transport out via proton antiport (cytoplasm to periplasm), encoded by WP_053198813.1.
- ATP [cytosol] + H2O [cytosol] + L-Lysine [periplasm] → ADP [cytosol] + H+ [cytosol] + L-Lysine [cytosol] + Phosphate [cytosol]. L-lysine transport via ABC system (periplasm) (EC 3.6.3.21), encoded by WP_053198474.1 and WP_053200928.1.
- Co2+ [cytosol] + H+ [periplasm] + Potassium [periplasm] → H+ [cytosol] + Potassium [cytosol] + Co2+ [periplasm]. Cobalt transport out via proton antiporter (periplasm), encoded by WP_053195802.1 and WP_053196154.1 and WP_053196156.1 and WP_053196158.1.
- Potassium [cytosol] + Ammonium [periplasm] → Ammonium [cytosol] + Potassium [periplasm]. Ammonium transport out via K+ antiport (periplasm), encoded by WP_053195816.1.
- Fe2+ [cytosol] + H+ [periplasm] + Potassium [periplasm] → H+ [cytosol] + Potassium [cytosol] + Fe2+ [periplasm]. Iron(II) transport out via antiport (periplasm), encoded by WP_053195802.1 and WP_053196154.1 and WP_053196156.1 and WP_053196158.1.
- GTP [cytosol] + H2O [cytosol] + Fe2+ [periplasm] → Fe2+ [cytosol] + GDP [cytosol] + H+ [cytosol] + Phosphate [cytosol]. Iron (II) transport via ABC system (GTP) (periplasm), encoded by WP_053196884.1.
- Nickel [cytosol] + H+ [periplasm] + Potassium [periplasm] → H+ [cytosol] + Potassium [cytosol] + Nickel [periplasm]. Nickel transport out via antiport (periplasm), encoded by WP_053195802.1 and WP_053196154.1 and WP_053196156.1 and WP_053196158.1.
- Zinc [cytosol] + H+ [periplasm] + Potassium [periplasm] → H+ [cytosol] + Potassium [cytosol] + Zinc [periplasm]. Zinc transport out via antiport (periplasm), encoded by WP_053195802.1 and WP_053196154.1 and WP_053196156.1 and WP_053196158.1.
- ATP [cytosol] + H2O [cytosol] + L-Cysteine [periplasm] → ADP [cytosol] + L-Cysteine [cytosol] + H+ [cytosol] + Phosphate [cytosol]. L-cysteine uptake via ABC system (periplasm) (EC 3.6.3.21), encoded by WP_053197591.1 and WP_053197593.1 and WP_053198474.1.
- L-Cysteine [cytosol] → L-Cysteine [periplasm]. L-cysteine export via facilitated transport, encoded by WP_053195527.1 or WP_053196267.1 or WP_053196804.1 or WP_053199603.1 or WP_053200989.1.
- Lactose [cytosol] + H+ [periplasm] → H+ [cytosol] + Lactose [periplasm]. Lactose transport via proton aniport (periplasm), encoded by WP_053197112.1.
- H+ [periplasm] + Lactose [periplasm] ⇌ H+ [cytosol] + Lactose [cytosol]. Lactose transport via proton symport (periplasm), no gene assigned.
- H+ [periplasm] + Melibiose [periplasm] → H+ [cytosol] + Melibiose [cytosol]. Melibiose transport in via symport (periplasm), no gene assigned.
- Melibiose [cytosol] + H+ [periplasm] → H+ [cytosol] + Melibiose [periplasm]. Melibiose transport in via antiport (periplasm), encoded by WP_053197112.1.
- ATP [cytosol] + H2O [cytosol] + Spermidine [periplasm] → ADP [cytosol] + H+ [cytosol] + Phosphate [cytosol] + Spermidine [cytosol]. Spermidine transport via ABC system (periplasm) (EC 3.6.3.31), encoded by WP_053194711.1 and WP_053194712.1 and WP_053195643.1 and WP_083457590.1.
- Spermidine [cytosol] + H+ [periplasm] → H+ [cytosol] + Spermidine [periplasm]. Spermidine transport out via proton antiport (periplasm), encoded by WP_053195519.1.
- 2 H+ [periplasm] + Succinate [periplasm] → 2 H+ [cytosol] + Succinate [cytosol]. Succinate transport via proton symport (2 H) (periplasm), encoded by WP_053197733.1.
- Succinate [cytosol] + L-tartrate [periplasm] ⇌ L-tartrate [cytosol] + Succinate [periplasm]. Tartrate/succinate antiporter (periplasm), no gene assigned.
- ATP [cytosol] + H2O [cytosol] + L-Threonine [periplasm] → ADP [cytosol] + H+ [cytosol] + Phosphate [cytosol] + L-Threonine [cytosol]. L-threonine transport via ABC system (periplasm), encoded by (WP_053196739.1 and WP_053198451.1 and WP_053198453.1 and WP_053198455.1 and WP_053201630.1) or (WP_053198451.1 and WP_053198453.1 and WP_053198455.1 and WP_053201628.1 and WP_053201630.1) or (WP_053198451.1 and WP_053198453.1 and WP_053198902.1 and WP_053201628.1 and WP_053201630.1) or (WP_053198451.1 and WP_053198453.1 and WP_053200614.1 and WP_053201628.1 and WP_053201630.1) or (WP_053198451.1 and WP_053198902.1 and WP_053200159.1 and WP_053201628.1 and WP_053201630.1).
- L-Threonine [cytosol] + H+ [periplasm] → H+ [cytosol] + L-Threonine [periplasm]. L-threonine efflux transport via proton antiport (periplasm), encoded by WP_053195123.1.